Organism: Xenorhabdus beddingii. Proteins placed by automatic annotation (unreviewed entries).

Sub-pathway: menaquinol from 1,4-dihydroxy-2-naphthoate
Step 1 of 2: 1,4-dihydroxy-2-naphthoate polyprenyltransferase (EC 2.5.1.74). Genes: menA (Xbed_03086, A0A1Y2SKU6)
  an all-trans-polyprenyl diphosphate + 1,4-dihydroxy-2-naphthoate + H(+) = a 2-demethylmenaquinol + CO2 + diphosphate [RHEA:26478]
Step 2 of 2: demethylmenaquinone methyltransferase (EC 2.1.1.163); 2-methoxy-6-polyprenyl-1,4-benzoquinol methylase (EC 2.1.1.201). Genes: ubiE (Xbed_02789, A0A1Y2SKE7)
  a 2-demethylmenaquinol + S-adenosyl-L-methionine = a menaquinol + S-adenosyl-L-homocysteine + H(+) [RHEA:42640]
  a 2-methoxy-6-(all-trans-polyprenyl)benzene-1,4-diol + S-adenosyl-L-methionine = a 5-methoxy-2-methyl-3-(all-trans-polyprenyl)benzene-1,4-diol + S-adenosyl-L-homocysteine + H(+) [RHEA:28286]

Not placed at a step:
Member: o-succinylbenzoate synthase (EC 4.2.1.113). Genes: menC (Xbed_00831, A0A1Y2STC6)
  (1R,6R)-6-hydroxy-2-succinyl-cyclohexa-2,4-diene-1-carboxylate = 2-succinylbenzoate + H2O [RHEA:10196]
Member: 2-succinyl-5-enolpyruvyl-6-hydroxy-3-cyclohexene-1-carboxylic-acid synthase (EC 2.2.1.9). Genes: menD (Xbed_00834, A0A1Y2SS68)
  isochorismate + 2-oxoglutarate + H(+) = 5-enolpyruvoyl-6-hydroxy-2-succinyl-cyclohex-3-ene-1-carboxylate + CO2 [RHEA:25593]
Member: 2-succinyl-6-hydroxy-2,4-cyclohexadiene-1-carboxylate synthase (EC 4.2.99.20). Genes: menH (Xbed_00833, A0A1Y2STL6)
  5-enolpyruvoyl-6-hydroxy-2-succinyl-cyclohex-3-ene-1-carboxylate = (1R,6R)-6-hydroxy-2-succinyl-cyclohexa-2,4-diene-1-carboxylate + pyruvate [RHEA:25597]
Member: 1,4-dihydroxy-2-naphthoyl-CoA synthase (EC 4.1.3.36). Genes: menB (Xbed_00832, A0A1Y2SS93)
  2-succinylbenzoyl-CoA + H(+) = 1,4-dihydroxy-2-naphthoyl-CoA + H2O [RHEA:26562]

Pathway: menaquinone biosynthesis (quinol/quinone metabolism) in Xenorhabdus beddingii.
